A KEGG organism pathway
Organism: Psychroflexus sp. ALD_RP9 (Prokaryotes > Bacteria > Bacteroidota > Psychroflexus)
The steps and any description are KEGG's general ones. This genome's genes are matched to them by orthology.
Only part of this genome's gene assignments is listed here.

Reaction sequence 1 (genes listed for only part of it):
(1) UDP-N-acetyl-alpha-D-glucosamine => UDP-3-O-(3-hydroxytetradecanoyl)-N-acetylglucosamine. (3R)-3-Hydroxytetradecanoyl-[acyl-carrier protein] + UDP-N-acetyl-alpha-D-glucosamine <=> Acyl-carrier protein + UDP-3-O-(3-hydroxytetradecanoyl)-N-acetylglucosamine (R04567, EC 2.3.1.129). Catalysed by UDP-N-acetylglucosamine acyltransferase: lpxA (IMZ30_11710).
(2) UDP-3-O-(3-hydroxytetradecanoyl)-N-acetylglucosamine => UDP-3-O-(3-hydroxytetradecanoyl)-D-glucosamine. UDP-3-O-(3-hydroxytetradecanoyl)-N-acetylglucosamine + H2O <=> UDP-3-O-(3-hydroxytetradecanoyl)-D-glucosamine + Acetate (R04587, EC 3.5.1.108). Catalysed by UDP-3-O-[3-hydroxymyristoyl] N-acetylglucosamine deacetylase / 3-hydroxyacyl-[acyl-carrier-protein] dehydratase: IMZ30_11715.
(3) UDP-3-O-(3-hydroxytetradecanoyl)-D-glucosamine => UDP-2,3-bis(3-hydroxytetradecanoyl)glucosamine. UDP-3-O-(3-hydroxytetradecanoyl)-D-glucosamine + (3R)-3-Hydroxytetradecanoyl-[acyl-carrier protein] <=> UDP-2,3-bis(3-hydroxytetradecanoyl)glucosamine + Acyl-carrier protein (R04550, EC 2.3.1.191). Catalysed by UDP-3-O-[3-hydroxymyristoyl] glucosamine N-acyltransferase: IMZ30_11700, lpxD (IMZ30_11720).
(4) UDP-2,3-bis(3-hydroxytetradecanoyl)glucosamine => Lipid X. UDP-2,3-bis(3-hydroxytetradecanoyl)glucosamine + H2O <=> UMP + Lipid X (R04549, EC 3.6.1.54). Catalysed by UDP-2,3-diacylglucosamine hydrolase: IMZ30_05570.
(5) UDP-2,3-bis(3-hydroxytetradecanoyl)glucosamine + Lipid X => Lipid A disaccharide. UDP-2,3-bis(3-hydroxytetradecanoyl)glucosamine + Lipid X <=> UDP + Lipid A disaccharide (R04606, EC 2.4.1.182). Catalysed by lipid-A-disaccharide synthase: lpxB (IMZ30_04075).
(6) Lipid A disaccharide => 2,3,2'3'-Tetrakis(3-hydroxytetradecanoyl)-D-glucosaminyl-1,6-beta-D-glucosamine 1,4'-bisphosphate. ATP + Lipid A disaccharide <=> ADP + 2,3,2'3'-Tetrakis(3-hydroxytetradecanoyl)-D-glucosaminyl-1,6-beta-D-glucosamine 1,4'-bisphosphate (R04657, EC 2.7.1.130). Catalysed by tetraacyldisaccharide 4'-kinase: lpxK (IMZ30_11030).
(7) 2,3,2'3'-Tetrakis(3-hydroxytetradecanoyl)-D-glucosaminyl-1,6-beta-D-glucosamine 1,4'-bisphosphate => 3-Deoxy-D-manno-octulosonyl-lipid IV(A). 2,3,2'3'-Tetrakis(3-hydroxytetradecanoyl)-D-glucosaminyl-1,6-beta-D-glucosamine 1,4'-bisphosphate + CMP-3-deoxy-D-manno-octulosonate <=> 3-Deoxy-D-manno-octulosonyl-lipid IV(A) + CMP (R04658, EC 2.4.99.12). Catalysed by 3-deoxy-D-manno-octulosonic-acid transferase: IMZ30_08795.
(8) 3-Deoxy-D-manno-octulosonyl-lipid IV(A) => KDO2-lipid IVA. 3-Deoxy-D-manno-octulosonyl-lipid IV(A) + CMP-3-deoxy-D-manno-octulosonate <=> KDO2-lipid IVA + CMP (R05074, EC 2.4.99.13). Catalysed by 3-deoxy-D-manno-octulosonic-acid transferase: IMZ30_08795.
(9) KDO2-lipid IVA => Lauroyl-KDO2-lipid IV(A). Dodecanoyl-[acyl-carrier protein] + KDO2-lipid IVA <=> Lauroyl-KDO2-lipid IV(A) + Acyl-carrier protein (R05146, EC 2.3.1.241). Catalysed by Kdo2-lipid IVA lauroyltransferase/acyltransferase: IMZ30_11880.
(10) Lauroyl-KDO2-lipid IV(A) => KDO2-lipid A. Reaction R05075.

Further reactions:
- Octadecanoyl-[acyl-carrier protein] + H. pylori KDO2-lipid IVA <=> Stearoyl-KDO2-lipid IVA + Acyl-carrier protein (R12193, EC 2.3.1.-). Catalysed by Kdo2-lipid IVA lauroyltransferase/acyltransferase: IMZ30_11880.
- 3-Deoxy-D-manno-octulosonyl-lipid IV(A) + CMP-3-deoxy-D-manno-octulosonate <=> Di[3-deoxy-D-manno-octulosonyl]-lipid IV(A) + CMP (R06285, EC 2.4.99.13). Catalysed by 3-deoxy-D-manno-octulosonic-acid transferase: IMZ30_08795.

Other genes on the map:
- IMZ30_10395: glycosyltransferase family 9 protein [K02843; EC 2.4.99.24]

The pathway described above: Lipopolysaccharide biosynthesis - Psychroflexus sp. ALD_RP9
KEGG pathway psyd00540
Class: Metabolism > Glycan biosynthesis and metabolism
